A KEGG organism pathway
Organism: Chryseobacterium indologenes (Prokaryotes > Bacteria > Bacteroidota > Chryseobacterium)
Derived from the reference map by orthology, which does not show that the pathway is active here.

[Reactions]
* L-Selenocysteine => L-Alanine + Hydrogen selenide. L-Selenocysteine + Reduced acceptor <=> Hydrogen selenide + L-Alanine + Acceptor (R03599, EC 4.4.1.16). Catalysed by cysteine desulfurase / selenocysteine lyase: CEQ15_19005.
* Selenate => Adenylyl selenate. ATP + Selenate <=> Diphosphate + Adenylyl selenate (R04929, EC 2.7.7.4). Catalysed by sulfate adenylyltransferase subunit 1: CEQ15_06970; sulfate adenylyltransferase subunit 2: CEQ15_06975.
* Se-Methyl-L-selenocysteine => Methaneselenol. Se-Methyl-L-selenocysteine + H2O <=> Pyruvate + Ammonia + Methaneselenol (R09366, EC 4.4.1.1). Catalysed by cystathionine gamma-lyase: CEQ15_12940.
* L-Selenocystathionine => Selenohomocysteine. L-Selenocystathionine + H2O <=> Selenohomocysteine + Ammonia + Pyruvate (R04941, EC 4.4.1.13). Catalysed by cysteine-S-conjugate beta-lyase: CEQ15_10605.
* Selenohomocysteine => L-Selenomethionine. Selenohomocysteine + 5-Methyltetrahydropteroyltri-L-glutamate <=> L-Selenomethionine + Tetrahydropteroyltri-L-glutamate (R09365, EC 2.1.1.13, 2.1.1.14). Catalysed by 5-methyltetrahydrofolate--homocysteine methyltransferase: CEQ15_20750, metH (CEQ15_20760); 5-methyltetrahydropteroyltriglutamate--homocysteine methyltransferase: CEQ15_08015.
* L-Selenomethionine => Methaneselenol. L-Selenomethionine + H2O <=> Methaneselenol + Ammonia + 2-Oxobutanoate (R04770, EC 4.4.1.1, 4.4.1.11). Catalysed by cystathionine gamma-lyase: CEQ15_12940; methionine-gamma-lyase: CEQ15_01655.
* L-Selenomethionine => Selenomethionyl-tRNA(Met). ATP + L-Selenomethionine + tRNA(Met) <=> AMP + Diphosphate + Selenomethionyl-tRNA(Met) (R04773, EC 6.1.1.10). Catalysed by methionyl-tRNA synthetase: CEQ15_02550.
* Selenite => Hydrogen selenide. Hydrogen selenide + 3 NADP+ + 3 H2O <=> Selenite + 3 NADPH + 5 H+ (R03596, EC 1.8.1.9). Catalysed by thioredoxin reductase (NADPH): trxB (CEQ15_03440), CEQ15_22920.
* Methylselenic acid => Methaneselenol. 2 NADPH + 2 H+ + Methylselenic acid <=> 2 NADP+ + 2 H2O + Methaneselenol (R09372, EC 1.8.1.9). Catalysed by thioredoxin reductase (NADPH): trxB, CEQ15_22920.

The pathway described above: Selenocompound metabolism - Chryseobacterium indologenes
KEGG pathway cio00450
Class: Metabolism > Metabolism of other amino acids
